# Predicted complex ALDH7A1-ARL4A-ARL4D
Organism: Homo sapiens
Complex Portal accession: CPX-20893

Components:
- ARL4A (ADP-ribosylation factor-like protein 4A, UniProt P40617)
- ALDH7A1 (Alpha-aminoadipic semialdehyde dehydrogenase, UniProt P49419)
- ARL4D (ADP-ribosylation factor-like protein 4D, UniProt P49703)

hu.MAP: huMAP3_00088.1
Evidence: machine learning method evidence used in automatic assertion (ECO:0008004)